Cysteine biosynthesis in Formicincola oecophyllae F3b2

Genome GCF_006542395.2 (Alphaproteobacteria); 2 of 8 orthologous groups present.

- CysE, Serine acetyltransferase (COG1045; EC 2.3.1.30): E3E12_RS07475 (WP_141444187.1, 251 aa)
- CysK, Cysteine synthase (COG0031; EC 2.5.1.47): E3E12_RS03700 (WP_141443109.1, 336 aa)
Not found in this genome: CysN (COG2895), MET3 (COG2046), CysC (COG0529), CysH (COG0175), CysJ (COG0369), CysI (COG0155)
